Glycolysis in Passerina amoena

Class: Carbohydrate degradation. Proteins placed by automatic annotation (unreviewed entries).

Sub-pathway: D-glyceraldehyde 3-phosphate and glycerone phosphate from D-glucose
Step 1 of 4: hexokinase (EC 2.7.1.1); glucokinase (EC 2.7.1.2). Genes: Hk1_1 (PASAMO_R10083, A0A852DG09)
  D-glucose + ATP = D-glucose 6-phosphate + ADP + H(+) [RHEA:17825]
  a D-hexose + ATP = a D-hexose 6-phosphate + ADP + H(+) [RHEA:22740]
Step 1 of 4: hexokinase (EC 2.7.1.1); glucokinase (EC 2.7.1.2). Genes: Hk2 (PASAMO_R12314, A0A852D4J6), Hk1_0 (PASAMO_R10081, A0A852D6S4)
  D-glucose + ATP = D-glucose 6-phosphate + ADP + H(+) [RHEA:17825]
  a D-hexose + ATP = a D-hexose 6-phosphate + ADP + H(+) [RHEA:22740]
  D-fructose + ATP = D-fructose 6-phosphate + ADP + H(+) [RHEA:16125]
Step 1 of 4: hexokinase (EC 2.7.1.1); glucokinase (EC 2.7.1.2); mannokinase (EC 2.7.1.7). Genes: Hk3 (PASAMO_R13422, A0A852D8Q9), Gck (PASAMO_R03890, A0A852DIB3)
  D-glucose + ATP = D-glucose 6-phosphate + ADP + H(+) [RHEA:17825]
  a D-hexose + ATP = a D-hexose 6-phosphate + ADP + H(+) [RHEA:22740]
  D-fructose + ATP = D-fructose 6-phosphate + ADP + H(+) [RHEA:16125]
  D-mannose + ATP = D-mannose 6-phosphate + ADP + H(+) [RHEA:11028]
Step 2 of 4: glucose-6-phosphate isomerase (EC 5.3.1.9). Genes: Gpi (PASAMO_R08332, A0A852D635)
  alpha-D-glucose 6-phosphate = beta-D-fructose 6-phosphate [RHEA:11816]
Step 3 of 4: 6-phosphofructokinase (EC 2.7.1.11). Genes: Pfkp (PASAMO_R13260, A0A852DC56), Pfkm_0 (PASAMO_R07654, A0A852DQC1), Pfkm_1 (PASAMO_R07655, A0A852DT82)
  beta-D-fructose 6-phosphate + ATP = beta-D-fructose 1,6-bisphosphate + ADP + H(+) [RHEA:16109]
Step 4 of 4: fructose-bisphosphate aldolase (EC 4.1.2.13). Genes: Aldob (PASAMO_R02231, A0A852DLS4)
  beta-D-fructose 1,6-bisphosphate = D-glyceraldehyde 3-phosphate + dihydroxyacetone phosphate [RHEA:14729]

Sub-pathway: D-glyceraldehyde 3-phosphate from glycerone phosphate
Step 1 of 1: triose-phosphate isomerase (EC 5.3.1.1); methylglyoxal synthase (EC 4.2.3.3). Genes: Tpi1 (PASAMO_R07248, A0A852CY66)
  D-glyceraldehyde 3-phosphate = dihydroxyacetone phosphate [RHEA:18585]
  dihydroxyacetone phosphate = methylglyoxal + phosphate [RHEA:17937]

Sub-pathway: pyruvate from D-glyceraldehyde 3-phosphate
Step 1 of 5: glyceraldehyde-3-phosphate dehydrogenase (phosphorylating) (EC 1.2.1.12); glyceraldehyde-3-phosphate dehydrogenase (NAD(P)(+)) (phosphorylating) (EC 1.2.1.59). Genes: Gapdh (PASAMO_R03852, A0A852DGS6)
  D-glyceraldehyde 3-phosphate + phosphate + NAD(+) = (2R)-3-phospho-glyceroyl phosphate + NADH + H(+) [RHEA:10300]
  S-nitroso-L-cysteinyl-[GAPDH] + L-cysteinyl-[protein] = L-cysteinyl-[GAPDH] + S-nitroso-L-cysteinyl-[protein] [RHEA:66684]
Step 2 of 5: phosphoglycerate kinase (EC 2.7.2.3). Genes: Pgk (PASAMO_R08904, A0A852DAU5)
  (2R)-3-phosphoglycerate + ATP = (2R)-3-phospho-glyceroyl phosphate + ADP [RHEA:14801]
Step 4 of 5: phosphopyruvate hydratase (EC 4.2.1.11). Genes: Eno1 (PASAMO_R02501, A0A852D202), Eno4 (PASAMO_R12848, A0A852DA54)
  (2R)-2-phosphoglycerate = phosphoenolpyruvate + H2O [RHEA:10164]
Step 5 of 5: pyruvate kinase (EC 2.7.1.40). Genes: Pkm (PASAMO_R09264, A0A852DL26)
  pyruvate + ATP = phosphoenolpyruvate + ADP + H(+) [RHEA:18157]

Not placed at a step:
Other members. Genes: Eno2 (PASAMO_R07249, A0A852CU68)
